Pinene, camphor and geraniol degradation - Acidianus manzaensis
KEGG pathway aman00907
Organism: Acidianus manzaensis (Prokaryotes > Archaea > Thermoproteota > Acidianus)
Projected from a reference pathway through KEGG orthologs, so not all of it need apply to this organism.
Class: Metabolism > Metabolism of terpenoids and polyketides

Reactions:
* 7-Methyl-3-oxo-6-octenoyl-CoA => 5-Methylhex-4-enoyl-CoA. 7-Methyl-3-oxo-6-octenoyl-CoA + CoA <=> 5-Methylhex-4-enoyl-CoA + Acetyl-CoA (R08091, EC 2.3.1.16). Catalysed by acetyl-CoA acyltransferase: B6F84_05450.
* (2E)-5-Methylhexa-2,4-dienoyl-CoA => 3-Hydroxy-5-methylhex-4-enoyl-CoA. (2E)-5-Methylhexa-2,4-dienoyl-CoA + H2O <=> 3-Hydroxy-5-methylhex-4-enoyl-CoA (R08093, EC 4.2.1.17). Catalysed by enoyl-CoA hydratase: B6F84_00550.
* 5-Methyl-3-oxo-4-hexenoyl-CoA => 3-Methylcrotonyl-CoA. 5-Methyl-3-oxo-4-hexenoyl-CoA + CoA <=> 3-Methylcrotonyl-CoA + Acetyl-CoA (R08095, EC 2.3.1.16). Catalysed by acetyl-CoA acyltransferase: B6F84_05450.
* cis-2-Methyl-5-isopropylhexa-2,5-dienoyl-CoA => 3-Hydroxy-2,6-dimethyl-5-methylene-heptanoyl-CoA. cis-2-Methyl-5-isopropylhexa-2,5-dienoyl-CoA + H2O <=> 3-Hydroxy-2,6-dimethyl-5-methylene-heptanoyl-CoA (R06411, EC 4.2.1.17). Catalysed by enoyl-CoA hydratase: B6F84_00550.
* trans-2-Methyl-5-isopropylhexa-2,5-dienoyl-CoA => 3-Hydroxy-2,6-dimethyl-5-methylene-heptanoyl-CoA. trans-2-Methyl-5-isopropylhexa-2,5-dienoyl-CoA + H2O <=> 3-Hydroxy-2,6-dimethyl-5-methylene-heptanoyl-CoA (R06412, EC 4.2.1.17). Catalysed by enoyl-CoA hydratase: B6F84_00550.
